Fructose and mannose metabolism - Actinoplanes missouriensis
KEGG pathway ams00051
Organism: Actinoplanes missouriensis (Prokaryotes > Bacteria > Actinomycetota > Actinoplanes)
Derived from the reference map by orthology, which does not show that the pathway is active here.
Class: Metabolism > Carbohydrate metabolism

GDP-Man biosynthesis, Fru-6P => GDP-Man (module M01000, complete in this genome)
(1) D-Fructose 6-phosphate <=> D-Mannose 6-phosphate. D-Mannose 6-phosphate <=> D-Fructose 6-phosphate (R00772, EC 5.3.1.8). Catalysed by mannose-6-phosphate isomerase: AMIS_8690.
(2) D-Mannose 6-phosphate <=> D-Mannose 1-phosphate (R01818, EC 5.4.2.8). Catalysed by phosphomannomutase: AMIS_74640, AMIS_8650.
(3) D-Mannose 1-phosphate => GDP-mannose. GTP + D-Mannose 1-phosphate <=> Diphosphate + GDP-mannose (R00885, EC 2.7.7.13). Catalysed by mannose-1-phosphate guanylyltransferase: AMIS_8510.

Further reactions
D-Fructose => D-Fructose 6-phosphate. ATP + D-Fructose <=> ADP + D-Fructose 6-phosphate (R00760, EC 2.7.1.4). Catalysed by fructokinase: AMIS_16600.
D-Fructose 6-phosphate => D-Fructose 1,6-bisphosphate. ATP + D-Fructose 6-phosphate <=> ADP + D-Fructose 1,6-bisphosphate (R00756, EC 2.7.1.11). Catalysed by ATP-dependent phosphofructokinase / diphosphate-dependent phosphofructokinase: AMIS_14580.
D-Fructose 1,6-bisphosphate => D-Fructose 6-phosphate. D-Fructose 1,6-bisphosphate + H2O <=> D-Fructose 6-phosphate + Orthophosphate (R00762, EC 3.1.3.11). Catalysed by fructose-1,6-bisphosphatase II: AMIS_74290.
D-Fructose 6-phosphate <=> D-Fructose 1,6-bisphosphate. Diphosphate + D-Fructose 6-phosphate <=> Orthophosphate + D-Fructose 1,6-bisphosphate (R00764, EC 2.7.1.90). Catalysed by ATP-dependent phosphofructokinase / diphosphate-dependent phosphofructokinase: AMIS_14580.
D-Fructose 1,6-bisphosphate <=> D-Glyceraldehyde 3-phosphate. D-Fructose 1,6-bisphosphate <=> Glycerone phosphate + D-Glyceraldehyde 3-phosphate (R01068, EC 4.1.2.13). Catalysed by fructose-bisphosphate aldolase, class II: AMIS_1030.
D-Glyceraldehyde 3-phosphate <=> Glycerone phosphate (R01015, EC 5.3.1.1). Catalysed by triosephosphate isomerase (TIM): AMIS_16120.
D-Fructose 1-phosphate <=> Glycerone phosphate + D-Glyceraldehyde (R02568, EC 4.1.2.13). Catalysed by fructose-bisphosphate aldolase, class II: AMIS_1030.
D-Fructose 1-phosphate => D-Fructose 1,6-bisphosphate. ATP + D-Fructose 1-phosphate <=> ADP + D-Fructose 1,6-bisphosphate (R13203, EC 2.7.1.56). Catalysed by 1-phosphofructokinase: AMIS_12960, AMIS_17620, AMIS_61160.
1,4-beta-D-Mannan => D-Mannose. 1,4-beta-D-Mannan + (n-1) H2O <=> n D-Mannose (R01332, EC 3.2.1.78). Catalysed by mannan endo-1,4-beta-mannosidase: AMIS_23050, AMIS_40420, AMIS_59950.
L-Rhamnose <=> L-Rhamnulose (R02437, EC 5.3.1.14). Catalysed by L-rhamnose isomerase / sugar isomerase: AMIS_37470.
L-Rhamnulose => L-Rhamnulose 1-phosphate. ATP + L-Rhamnulose <=> ADP + L-Rhamnulose 1-phosphate (R03014, EC 2.7.1.5). Catalysed by rhamnulokinase: AMIS_34630.
D-Sorbitol <=> D-Fructose. D-Sorbitol + NAD+ <=> D-Fructose + NADH + H+ (R00875, EC 1.1.1.14). Catalysed by L-iditol 2-dehydrogenase: AMIS_61120.
alpha-D-Glucose <=> D-Fructose (R00878, EC 5.3.1.5). Catalysed by xylose isomerase: xylA (AMIS_10350).
D-Sorbitol => alpha-D-Glucose. D-Sorbitol + Oxygen <=> alpha-D-Glucose + Hydrogen peroxide (R11620, EC 1.1.3.41). Catalysed by alditol oxidase: AMIS_10070.
D-Allose 6-phosphate <=> D-Allulose 6-phosphate (R09030, EC 5.3.1.6). Catalysed by ribose 5-phosphate isomerase B: rpiB (AMIS_11100).
L-Fucose => L-Fucono-1,5-lactone. L-Fucose + NAD+ <=> L-Fucono-1,5-lactone + NADH + H+ (R08926, EC 1.1.1.122). Catalysed by D-threo-aldose 1-dehydrogenase: AMIS_21910, AMIS_29620.
L-Fucono-1,5-lactone => L-Fuconate. L-Fucono-1,5-lactone + H2O <=> L-Fuconate (R10689, EC 3.1.1.120). Catalysed by L-fucono-1,5-lactonase: AMIS_29630.
L-Fuconate => 2-Dehydro-3-deoxy-L-fuconate. L-Fuconate <=> 2-Dehydro-3-deoxy-L-fuconate + H2O (R03688, EC 4.2.1.68). Catalysed by L-fuconate dehydratase: AMIS_29650.
D-Mannitol 1-phosphate <=> Mannitol. D-Mannitol 1-phosphate + H2O <=> Mannitol + Orthophosphate (R02167, EC 3.1.3.22). Catalysed by mannitol-1-/sugar-/sorbitol-6-phosphatase: AMIS_32160.
Mannitol => D-Mannitol 1-phosphate. Protein N(pi)-phospho-L-histidine + Mannitol <=> Protein histidine + D-Mannitol 1-phosphate (R02704, EC 2.7.1.197). Catalysed by mannitol PTS system EIIA component: AMIS_61130; mannitol PTS system EIICBA or EIICB component: AMIS_61150.

Modules complete in this genome
GDP-Man biosynthesis, Fru-6P => GDP-Man (M01000)
